# Cell wall organisation > cutin and suberin > cuticular lipid formation > alkane-forming pathway > CER1-CER3 alkane-forming complex > electron supply module > NADH:cytochrome-b5 reductase (CBR)

Organism: Ananas comosus
Source: MapMan bin assignment (PLAZA 5.0)

Genes assigned to this bin (2):
- LOC109728427 (NADH--cytochrome b5 reductase 1-like)
- LOC109709294 (NADH--cytochrome b5 reductase 1-like)

Identifier: 21.9.1.7.1.3.1
Parent bin: Cell wall organisation > cutin and suberin > cuticular lipid formation > alkane-forming pathway > CER1-CER3 alkane-forming complex > electron supply module
